Organism: Rubripirellula obstinata. Proteins placed by automatic annotation (unreviewed entries).

Other members. Genes: efp (LF1_03960, A0A5B1CBH2)

Pathway: polypeptide chain elongation (protein biosynthesis) in Rubripirellula obstinata.
